Phosphatidylethanolamine biosynthesis in Aurantibacter aestuarii

Class: Phospholipid metabolism. Proteins placed by automatic annotation (unreviewed entries).

Sub-pathway: phosphatidylethanolamine from CDP-diacylglycerol
Step 2 of 2: phosphatidylserine decarboxylase (EC 4.1.1.65). Genes: psd (C7H52_10685, A0A2T1NA42)
  a 1,2-diacyl-sn-glycero-3-phospho-L-serine + H(+) = a 1,2-diacyl-sn-glycero-3-phosphoethanolamine + CO2 [RHEA:20828]
